Organism: Cucumis sativus L.
Source: MapMan bin assignment (PLAZA 5.0)

Genes assigned to this bin (1):
- CsaV3_3G008890

MapMan bin: RNA biosynthesis > RNA polymerase I-dependent transcription > basal transcription factor (TFIa/RRN3)
Identifier: 15.2.1
Parent bin: RNA biosynthesis > RNA polymerase I-dependent transcription
